tRNA processing

Organism: Canis familiaris
Source: Reactome R-CFA-72306; GO: tRNA processing (GO:0008033)

Inferred computationally, by protein orthology, from the curated human pathway; names of forms and residue numbers follow that pathway's proteins.

PMID: 24898039, 20810645, 26016801, 24917879, 24490730, 7759547, 21910628, 24315934

Part of: Metabolism of RNA
Contains the pathways:
- tRNA modification in the mitochondrion
- tRNA modification in the nucleus and cytosol

Members (sub-pathways included) (2): QNG1, YRDC